L-threonine biosynthesis in Pollutimonas harenae

Class: Amino-acid biosynthesis. Proteins placed by automatic annotation (unreviewed entries).

Sub-pathway: L-threonine from L-aspartate
Step 1 of 5: aspartate kinase (EC 2.7.2.4). Genes: H0A62_12645 (A0A853H8T1)
  L-aspartate + ATP = 4-phospho-L-aspartate + ADP [RHEA:23776]
Step 2 of 5: aspartate-semialdehyde dehydrogenase (EC 1.2.1.11). Genes: asd (H0A62_09690, A0A853H3U5)
  L-aspartate 4-semialdehyde + phosphate + NADP(+) = 4-phospho-L-aspartate + NADPH + H(+) [RHEA:24284]
Step 4 of 5: homoserine kinase (EC 2.7.1.39). Genes: thrB (H0A62_09615, A0A853H1F6)
  L-homoserine + ATP = O-phospho-L-homoserine + ADP + H(+) [RHEA:13985]

Not placed at a step:
Other members. Genes: H0A62_13410 (A0A853H987)
